Clusters of the STRING functional association network
Organism: Amycolatopsis mediterranei S699

Two-component regulatory system: SenX, RegX, VicR, RAM_RS04970, RAM_RS11925, RAM_RS11930, RAM_RS13230, RAM_RS13235, RAM_18200, PrrA, RAM_RS18015, MprB, MprA, RAM_RS20365, RAM_RS20370, RAM_RS25475, RAM_RS25480, MprA-2, MprB-2, MprB-3, MprA-3, MtrA-2, MtrB-4, RAM_RS34895, RAM_RS34900, RAM_RS38160, RAM_RS38165, RAM_RS43545, GlnR
Two-component regulatory system: SenX, RegX, RAM_RS11925, RAM_RS11930, RAM_RS13230, RAM_RS13235, MprB, MprA, RAM_RS20365, RAM_RS20370, RAM_RS25475, RAM_RS25480, MprA-2, MprB-2, MprB-3, MprA-3, MtrA-2, MtrB-4, RAM_RS38160, RAM_RS38165, RAM_RS43545, GlnR
Two-component regulatory system: RAM_RS13230, RAM_RS13235, MprB, MprA, RAM_RS20365, RAM_RS20370, RAM_RS25475, RAM_RS25480, MprA-2, MprB-2, MprB-3, MprA-3, MtrA-2, MtrB-4, RAM_RS43545, GlnR
Two-component regulatory system: MprB, MprA, MprA-2, MprB-2, MprB-3, MprA-3
Signal transduction histidine kinase, dimerisation/phosphoacceptor domain, and Transcriptional regulatory protein, C terminal: RAM_RS20365, RAM_RS20370, RAM_RS25475, RAM_RS25480, RAM_RS43545, GlnR
Mixed, incl. Aromatic-L-amino-acid decarboxylase, and Acid phosphatase homologues: RAM_RS15175, MtrB, MtrA, RAM_RS15190, RAM_RS15195
Mixed, incl. DeoR C-terminal sensor domain, and Phosphoprotein phosphatase activity: GlpR, MprB-4, MprA-4, RAM_RS41970, RAM_RS41975
Mixed, incl. Lytic transglycolase, and Pectate lyase activity: RAM_RS18915, RAM_RS18920, RAM_RS18925, RAM_RS18930, RAM_RS18935, MtrB-2, RAM_RS18945
Mixed, incl. TRAP transporter solute receptor, TAXI family, and tRNA methylation: KgtP, RAM_RS24790, RAM_RS24795, RAM_RS24800, RAM_RS24805, CspR
Mixed, incl. FMN-dependent dehydrogenase, and Response to superoxide: RAM_RS04525, RAM_RS04530, RAM_RS04535, RAM_RS04540, RAM_RS04545, RAM_RS04550
P-type ion transporter activity, and UspA: kdpA, kdpB, kdpC, KdpD, KdpE
Mostly uncharacterized, incl. Domain of unknown function DUF4396, and Lycopene cyclase protein: RAM_RS28740, RAM_RS28745, RAM_RS28750, RAM_RS28755, RAM_RS28760, RegX-2, MtrB-3, RAM_RS28775, RAM_RS28780, RAM_RS28785, RAM_RS28795
Helix-turn-helix, HxlR type, and Two-component regulatory system: RegX-2, MtrB-3, RAM_RS28775, RAM_RS28780, RAM_RS28785
Mixed, incl. Putative stress-induced transcription regulator, and Sulfuric ester hydrolase activity: RAM_RS02055, RAM_RS02060, RAM_RS02065, RAM_RS02070, RAM_RS02080
Mixed, incl. Dipeptidyl-peptidase activity, and Lipase activity: RAM_RS31945, RAM_RS31950, PepX-3, RAM_RS31960, RAM_RS31965, PhoB, RAM_RS31975
Mixed, incl. FMN-binding, and ApbE family: ApbE, RAM_RS08765, RAM_RS08770, RAM_RS08775, RAM_RS08780, RAM_RS18555, ApbE-2, RAM_RS18565, RAM_RS18570, RAM_RS18585, RAM_RS18590, RAM_RS18595, RAM_RS51075, RAM_RS18600, MhpA-4
Mixed, incl. FMN-binding, and ApbE family: ApbE, RAM_RS08765, RAM_RS08770, RAM_RS08775, RAM_RS08780
Mixed, incl. Glyoxalase-like domain, group 6, and Thioredoxin-like superfamily: RAM_RS18585, RAM_RS18590, RAM_RS18595, RAM_RS51075, RAM_RS18600, MhpA-4
Mixed, incl. Gas vesicle, and Gas vesicle protein GvpL/GvpF: RAM_RS43430, RAM_RS43435, gvpA, RAM_RS43445, RAM_RS43450, RAM_RS43455, RAM_RS43460, RAM_44310, RAM_RS43470, RAM_RS43475, RAM_RS43480, RAM_RS43485, RAM_RS43490, RAM_RS43495
Gas vesicle: gvpA, RAM_RS43445, RAM_RS43455, RAM_RS43460, RAM_44310
Mixed, incl. Cobyric acid synthase, glutamine amidotransferase type 1, and Mur ligase, central: RAM_RS43470, RAM_RS43475, RAM_RS43480, RAM_RS43485, RAM_RS43490, RAM_RS43495
Mixed, incl. ABC transporter, lipoprotein release, LolD-like, and ABC3 transporter permease protein domain: RAM_RS02495, RAM_RS02500, RAM_RS02505, RAM_RS02510, RAM_RS06995, RAM_RS07000, RAM_RS07005, RAM_RS07010, RAM_RS07015, XynA, RAM_RS07025, RAM_RS07030, RAM_RS07035, RAM_RS07040, RAM_RS15905, RAM_RS15910, RAM_RS15915, RAM_RS15920, RAM_RS15925, RAM_RS15930, RAM_RS15935, RAM_RS15945, RAM_RS15950, RAM_RS15955, RAM_RS15960, RAM_RS17800, RAM_RS17805, RAM_RS17810, RAM_RS17815, RAM_RS17820, RAM_RS17825, RAM_RS17830, RAM_RS17835, RAM_RS24370, RAM_RS24375, RAM_RS24380, RAM_RS42615, RAM_RS42620, RAM_RS42625, RAM_RS42630, RAM_RS42635, RAM_RS42640, RAM_RS46035, RAM_RS46040, RAM_RS46045, RAM_RS46050, RpoE-64, RAM_RS46065, RAM_RS46070, RAM_RS46080
Mixed, incl. ABC transporter, lipoprotein release, LolD-like, and ABC3 transporter permease protein domain: RAM_RS02495, RAM_RS02500, RAM_RS02505, RAM_RS02510, RAM_RS06995, RAM_RS07000, RAM_RS07005, RAM_RS07010, RAM_RS07015, XynA, RAM_RS07025, RAM_RS07030, RAM_RS07035, RAM_RS07040, RAM_RS17800, RAM_RS17805, RAM_RS17810, RAM_RS17815, RAM_RS17820, RAM_RS17825, RAM_RS17830, RAM_RS17835, RAM_RS24370, RAM_RS24375, RAM_RS24380, RAM_RS42615, RAM_RS42620, RAM_RS42625, RAM_RS42630, RAM_RS42635, RAM_RS42640, RAM_RS46035, RAM_RS46040, RAM_RS46045, RAM_RS46050, RpoE-64, RAM_RS46065, RAM_RS46070, RAM_RS46080
Mixed, incl. ABC transporter, lipoprotein release, LolD-like, and ABC3 transporter permease protein domain: RAM_RS02495, RAM_RS02500, RAM_RS02505, RAM_RS02510, RAM_RS06995, RAM_RS07000, RAM_RS07005, RAM_RS07010, RAM_RS07015, XynA, RAM_RS07025, RAM_RS07030, RAM_RS07035, RAM_RS07040, RAM_RS17800, RAM_RS17805, RAM_RS17810, RAM_RS17815, RAM_RS17820, RAM_RS17825, RAM_RS17830, RAM_RS17835, RAM_RS24370, RAM_RS24375, RAM_RS24380, RAM_RS42615, RAM_RS42620, RAM_RS42625, RAM_RS42630, RAM_RS42635, RAM_RS42640
Mixed, incl. ABC transporter, lipoprotein release, LolD-like, and MacB-like periplasmic core domain: RAM_RS02495, RAM_RS02500, RAM_RS02505, RAM_RS02510, RAM_RS17800, RAM_RS17805, RAM_RS17810, RAM_RS17815, RAM_RS17820, RAM_RS17825, RAM_RS17830, RAM_RS17835, RAM_RS24370, RAM_RS24375, RAM_RS24380, RAM_RS42615, RAM_RS42620, RAM_RS42625, RAM_RS42630, RAM_RS42635, RAM_RS42640
Mixed, incl. ABC transporter, lipoprotein release, LolD-like, and MacB-like periplasmic core domain: RAM_RS02495, RAM_RS02500, RAM_RS02505, RAM_RS02510, RAM_RS24370, RAM_RS24375, RAM_RS24380, RAM_RS42615, RAM_RS42620, RAM_RS42625, RAM_RS42630, RAM_RS42635, RAM_RS42640
Mixed, incl. ABC transporter, lipoprotein release, LolD-like, and Biotin-lipoyl like: RAM_RS02495, RAM_RS02500, RAM_RS02505, RAM_RS02510, RAM_RS24370, RAM_RS24375, RAM_RS24380
Mixed, incl. Cellular lactam metabolic process, and Rhomboid-like protein: RAM_RS00620, RAM_RS01615, RAM_RS01620, RAM_RS03790, RAM_RS10475, RAM_RS27365
Mixed, incl. MacB-like periplasmic core domain, and MacB, ATP-binding domain: RAM_RS42615, RAM_RS42620, RAM_RS42625, RAM_RS42630, RAM_RS42635, RAM_RS42640
Mixed, incl. MacB-like periplasmic core domain, and MacB, ATP-binding domain: RAM_RS17810, RAM_RS17815, RAM_RS17820, RAM_RS17825, RAM_RS17830, RAM_RS17835
Mixed, incl. Xylan degradation, and YVTN beta-propeller repeat: RAM_RS06995, RAM_RS07000, RAM_RS07005, RAM_RS07010, RAM_RS07015, XynA, RAM_RS07025, RAM_RS07030, RAM_RS07035, RAM_RS07040
YVTN beta-propeller repeat, and Xylan degradation: XynA, RAM_RS07025, RAM_RS07030, RAM_RS07035, RAM_RS07040
Mixed, incl. Membrane component of ABC transporter, predicted, and Putative sensor: RAM_RS06995, RAM_RS07000, RAM_RS07005, RAM_RS07010, RAM_RS07015
Mixed, incl. Membrane component of ABC transporter, predicted, and Alkaline shock protein Asp23: RAM_RS46040, RAM_RS46045, RAM_RS46050, RpoE-64, RAM_RS46065, RAM_RS46070
Mostly uncharacterized, incl. Transcriptional regulator TetR, C-terminal, Proteobacteria type, and ABC-2 family transporter protein: RAM_RS15905, RAM_RS15910, RAM_RS15915, RAM_RS15920, RAM_RS15925, RAM_RS15930, RAM_RS15935, RAM_RS15945, RAM_RS15950, RAM_RS15955, RAM_RS15960
ABC-2 family transporter protein, and Two-component regulatory system: RAM_RS15905, RAM_RS15910, RAM_RS15915, RAM_RS15920, RAM_RS15925
Mixed, incl. ABC-2 transporter, and Daunorubicin resistance ABC transporter ATP-binding subunit DrrA: RAM_RS00125, RAM_RS00130, RAM_RS00210, RAM_RS00215, RAM_RS01515, RAM_RS01520, RAM_RS01525, RAM_RS10320, RAM_RS10325, RAM_RS10330, RAM_RS10335, RAM_RS15255, RAM_RS15260, RAM_15405, MarR-4, RAM_RS15275, RAM_RS19135, RAM_RS20240, RAM_RS20245, RAM_RS20260, RAM_RS20265, CysK-2, RAM_RS20280, RAM_RS20290, RAM_RS23605, RAM_RS23610, RAM_RS23615, RAM_RS23620, RAM_RS23625, RAM_RS29815, RAM_RS29820, RAM_RS29825, RAM_RS33730, RAM_RS33735, RAM_RS33740, RAM_RS33745, RAM_RS33750, RAM_RS34035, RAM_RS34040, RAM_RS34045, RAM_RS35515, RAM_RS35520, RAM_RS35525, RAM_RS35530, RAM_RS37195, RAM_RS37200, RAM_RS38380, RAM_RS38385, RAM_RS41550, RAM_RS41555, RAM_RS41560, RAM_RS43905, RAM_RS43910
Mixed, incl. ABC-2 transporter, and Daunorubicin resistance ABC transporter ATP-binding subunit DrrA: RAM_RS00125, RAM_RS00130, RAM_RS00210, RAM_RS00215, RAM_RS01515, RAM_RS01520, RAM_RS01525, RAM_RS10320, RAM_RS10325, RAM_RS10330, RAM_RS10335, RAM_RS15255, RAM_RS15260, RAM_15405, MarR-4, RAM_RS15275, RAM_RS19135, RAM_RS23605, RAM_RS23610, RAM_RS23615, RAM_RS23620, RAM_RS23625, RAM_RS29815, RAM_RS29820, RAM_RS29825, RAM_RS33730, RAM_RS33735, RAM_RS33740, RAM_RS33745, RAM_RS33750, RAM_RS34035, RAM_RS34040, RAM_RS34045, RAM_RS37195, RAM_RS37200, RAM_RS38380, RAM_RS38385, RAM_RS41550, RAM_RS41555, RAM_RS41560, RAM_RS43905, RAM_RS43910
Mixed, incl. ABC-2 transporter, and Daunorubicin resistance ABC transporter ATP-binding subunit DrrA: RAM_RS00125, RAM_RS00130, RAM_RS00210, RAM_RS00215, RAM_RS01515, RAM_RS01520, RAM_RS01525, RAM_RS10320, RAM_RS10325, RAM_RS10330, RAM_RS10335, RAM_RS15255, RAM_RS15260, RAM_15405, MarR-4, RAM_RS15275, RAM_RS19135, RAM_RS23605, RAM_RS23610, RAM_RS23615, RAM_RS23620, RAM_RS23625, RAM_RS29815, RAM_RS29820, RAM_RS29825, RAM_RS34035, RAM_RS34040, RAM_RS34045, RAM_RS37195, RAM_RS37200, RAM_RS38380, RAM_RS38385, RAM_RS41550, RAM_RS41555, RAM_RS41560, RAM_RS43905, RAM_RS43910
Mixed, incl. ABC-2 transporter, and Daunorubicin resistance ABC transporter ATP-binding subunit DrrA: RAM_RS00125, RAM_RS00130, RAM_RS00210, RAM_RS00215, RAM_RS10320, RAM_RS10325, RAM_RS10330, RAM_RS10335, RAM_RS15255, RAM_RS15260, RAM_15405, MarR-4, RAM_RS15275, RAM_RS19135, RAM_RS23605, RAM_RS23610, RAM_RS23615, RAM_RS23620, RAM_RS23625, RAM_RS29815, RAM_RS29820, RAM_RS29825, RAM_RS38380, RAM_RS38385, RAM_RS41550, RAM_RS41555, RAM_RS41560, RAM_RS43905, RAM_RS43910
